A KEGG organism pathway
Organism: Corynebacterium axilliensis (Prokaryotes > Bacteria > Actinomycetota > Corynebacterium)
Projected from a reference pathway through KEGG orthologs, so not all of it need apply to this organism.
Only part of this genome's gene assignments is listed here.

Reactions:
- L-Tyrosine => L-Tyrosyl-tRNA(Tyr). ATP + L-Tyrosine + tRNA(Tyr) <=> AMP + Diphosphate + L-Tyrosyl-tRNA(Tyr) (R02918, EC 6.1.1.1). Catalysed by tyrosyl-tRNA synthetase: tyrS (ACKFR8_03080).
- L-Asparaginyl-tRNA(Asn) => L-Aspartyl-tRNA(Asn). L-Asparaginyl-tRNA(Asn) + L-Glutamate + Orthophosphate + ADP <=> L-Aspartyl-tRNA(Asn) + L-Glutamine + ATP + H2O (R04212, EC 6.3.5.6). Catalysed by aspartyl-tRNA(Asn)/glutamyl-tRNA(Gln) amidotransferase subunit B: gatB (ACKFR8_01920).
- L-Cysteine => L-Cysteinyl-tRNA(Cys). ATP + L-Cysteine + tRNA(Cys) <=> AMP + Diphosphate + L-Cysteinyl-tRNA(Cys) (R03650, EC 6.1.1.16). Catalysed by cysteinyl-tRNA synthetase: cysS (ACKFR8_07165).
- Glutaminyl-tRNA => L-Glutamyl-tRNA(Gln). Glutaminyl-tRNA + L-Glutamate + Orthophosphate + ADP <=> L-Glutamyl-tRNA(Gln) + L-Glutamine + ATP + H2O (R03905, EC 6.3.5.7). Catalysed by aspartyl-tRNA(Asn)/glutamyl-tRNA(Gln) amidotransferase subunit B: gatB.
- L-Phenylalanine => L-Phenylalanyl-tRNA(Phe). ATP + L-Phenylalanine + tRNA(Phe) <=> AMP + Diphosphate + L-Phenylalanyl-tRNA(Phe) (R03660, EC 6.1.1.20). Catalysed by phenylalanyl-tRNA synthetase alpha chain: pheS (ACKFR8_03155).
- L-Serine => L-Seryl-tRNA(Ser). ATP + L-Serine + tRNA(Ser) <=> AMP + Diphosphate + L-Seryl-tRNA(Ser) (R03662, EC 6.1.1.11). Catalysed by seryl-tRNA synthetase: serS (ACKFR8_08210).
- L-Aspartate => L-Aspartyl-tRNA(Asp). tRNA(Asp) + L-Aspartate + ATP <=> L-Aspartyl-tRNA(Asp) + Diphosphate + AMP (R05577, EC 6.1.1.12). Catalysed by aspartyl-tRNA synthetase: aspS (ACKFR8_03365).
- L-Glutamate => L-Glutamyl-tRNA(Glu). tRNA(Glu) + L-Glutamate + ATP <=> L-Glutamyl-tRNA(Glu) + Diphosphate + AMP (R05578, EC 6.1.1.17). Catalysed by glutamyl-tRNA synthetase: gltX (ACKFR8_02070), gluQRS (ACKFR8_09785).
- L-Serine => L-Seryl-tRNA(Sec). ATP + L-Serine + tRNA(Sec) <=> AMP + Diphosphate + L-Seryl-tRNA(Sec) (R08218, EC 6.1.1.11). Catalysed by seryl-tRNA synthetase: serS.

The pathway described above: Aminoacyl-tRNA biosynthesis - Corynebacterium axilliensis
KEGG pathway caxi00970
Class: Genetic Information Processing > Translation
